Phosphotransferase system (PTS) - Enterobacter hormaechei subsp. hormaechei
KEGG pathway eclz02060
Organism: Enterobacter hormaechei subsp. hormaechei (Prokaryotes > Bacteria > Enterobacteria > Enterobacter)
Derived from the reference map by orthology, which does not show that the pathway is active here.
Class: Environmental Information Processing > Membrane transport

Interactions and regulation (reference wiring, genes placed by orthology)
- LI64_15230 [ptsI] activates LI64_15225 [ptsH] by phosphorylation.
- LI64_15225 [ptsH] activates the complex of LI64_15235 [crr] + LI64_08640 [ptsG], LI64_06590 [nagE], the complex of LI64_08980 [malX] group (LI64_08980 [malX], LI64_15700 [malX], LI64_09780 [malX], LI64_16835 [malX]) + LI64_15235 [crr], LI64_11125 [scrA]/LI64_15860 [scrA], the complex of LI64_16470 [ascF] + LI64_15235 [crr], the complex of LI64_02635 [treB] + LI64_15235 [crr], LI64_15235 [crr], the complex of LI64_00300 [celB] group (LI64_00300 [celB], LI64_09120 [celB], LI64_17110 [celB], LI64_15420 [celB], LI64_07255 [celB], LI64_03155 [celB]) + LI64_01420 [celA]/LI64_00305 [celA]/LI64_09115 [celA] + LI64_01415 [celC]/LI64_00290 [celC]/LI64_09125 [celC], LI64_21045 [mtlA], LI64_06780 [mngA], the complex of LI64_12830 [manZ] + LI64_03485 [manY]/LI64_12825 [manY] + LI64_03495 [manXa]/LI64_12820 [manX], the complex of LI64_18860 [gatB] + LI64_18865 [gatC] + LI64_18855 [gatA], the complex of LI64_14850 [ulaA]/LI64_00120 [ulaA]/LI64_02325 [ulaA] + LI64_14860 [ulaC]/LI64_02335 [ulaC] + LI64_14855 [ulaB]/LI64_00115 [ulaB]/LI64_02330 [ulaB], LI64_03480 [dgaD] and LI64_16180 [ptsG]/LI64_05495 [ptsG] by phosphorylation.
- The complex of LI64_15235 [crr] + LI64_08640 [ptsG] is linked to D-Glucose 6-phosphate (relation type not given).
- The complex of LI64_12830 [manZ] + LI64_03485 [manY]/LI64_12825 [manY] + LI64_03495 [manXa]/LI64_12820 [manX] is linked to D-Mannose 6-phosphate (relation type not given).
- LI64_16180 [ptsG]/LI64_05495 [ptsG] is linked to D-Glucose 6-phosphate (relation type not given).
- LI64_06590 [nagE] is linked to N-Acetyl-D-glucosamine 6-phosphate (relation type not given).
- The complex of LI64_08980 [malX] group + LI64_15235 [crr] is linked to Maltose 6'-phosphate/D-Glucose 6-phosphate (relation type not given).
- LI64_11125 [scrA]/LI64_15860 [scrA] is linked to Sucrose 6-phosphate (relation type not given).
- The complex of LI64_16470 [ascF] + LI64_15235 [crr] is linked to Arbutin 6-phosphate/Salicin 6-phosphate/6-Phospho-beta-D-glucosyl-(1,4)-D-glucose (relation type not given).
- LI64_15235 [crr] is linked to N-Acetylmuramic acid 6-phosphate (relation type not given).
- The complex of LI64_02635 [treB] + LI64_15235 [crr] is linked to alpha,alpha'-Trehalose 6-phosphate (relation type not given).
- LI64_03480 [dgaD] is linked to D-Glucosaminate-6-phosphate (relation type not given).
- The complex of LI64_18860 [gatB] + LI64_18865 [gatC] + LI64_18855 [gatA] is linked to Galactitol 1-phosphate (relation type not given).
- LI64_06780 [mngA] is linked to 2-O-(6-Phospho-alpha-mannosyl)-D-glycerate (relation type not given).
- LI64_21045 [mtlA] is linked to D-Mannitol 1-phosphate (relation type not given).
- The complex of LI64_14850 [ulaA]/LI64_00120 [ulaA]/LI64_02325 [ulaA] + LI64_14860 [ulaC]/LI64_02335 [ulaC] + LI64_14855 [ulaB]/LI64_00115 [ulaB]/LI64_02330 [ulaB] is linked to L-Ascorbate 6-phosphate (relation type not given).
- The complex of LI64_00300 [celB] group + LI64_01420 [celA]/LI64_00305 [celA]/LI64_09115 [celA] + LI64_01415 [celC]/LI64_00290 [celC]/LI64_09125 [celC] is linked to N,N'-Diacetylchitobiose 6'-phosphate/6-Phospho-beta-D-glucosyl-(1,4)-D-glucose (relation type not given).
- LI64_15230 [ptsI] activates LI64_14410 [fruB]/LI64_15225 [ptsH] by phosphorylation.
- LI64_14410 [fruB]/LI64_15225 [ptsH] activates LI64_14400 [fruA]/LI64_02615 [fruA] by phosphorylation.
- D-Glucose is linked to the complex of LI64_15235 [crr] + LI64_08640 [ptsG] (relation type not given).
- D-Mannose is linked to the complex of LI64_12830 [manZ] + LI64_03485 [manY]/LI64_12825 [manY] + LI64_03495 [manXa]/LI64_12820 [manX] (relation type not given).
- fruK is linked to beta-D-Fructose 1,6-bisphosphate (relation type not given).
- N-Acetyl-D-glucosamine is linked to LI64_06590 [nagE] (relation type not given).
- Maltose/D-Glucose is linked to the complex of LI64_08980 [malX] group + LI64_15235 [crr] (relation type not given).
- D-Glucose/D-Glucoside is linked to LI64_16180 [ptsG]/LI64_05495 [ptsG] (relation type not given).
- LI64_17055 [ptsP] activates LI64_19195 [ptsO] by phosphorylation.
- LI64_19195 [ptsO] activates LI64_19185 [ptsN] by phosphorylation.
- Sucrose is linked to LI64_11125 [scrA]/LI64_15860 [scrA] (relation type not given).
- Arbutin/Salicin/Cellobiose is linked to the complex of LI64_16470 [ascF] + LI64_15235 [crr] (relation type not given).
- Nitrogen is linked to LI64_19185 [ptsN] (relation type not given).
- alpha,alpha-Trehalose is linked to the complex of LI64_02635 [treB] + LI64_15235 [crr] (relation type not given).
- N-Acetylmuramate is linked to LI64_15235 [crr] (relation type not given).
- Galactitol is linked to the complex of LI64_18860 [gatB] + LI64_18865 [gatC] + LI64_18855 [gatA] (relation type not given).
- 2-Amino-2-deoxy-D-gluconate is linked to LI64_03480 [dgaD] (relation type not given).
- Mannitol is linked to LI64_21045 [mtlA] (relation type not given).
- 2-O-(alpha-D-Mannosyl)-D-glycerate is linked to LI64_06780 [mngA] (relation type not given).
- Ascorbate is linked to the complex of LI64_14850 [ulaA]/LI64_00120 [ulaA]/LI64_02325 [ulaA] + LI64_14860 [ulaC]/LI64_02335 [ulaC] + LI64_14855 [ulaB]/LI64_00115 [ulaB]/LI64_02330 [ulaB] (relation type not given).
- Cellobiose/Chitobiose is linked to the complex of LI64_00300 [celB] group + LI64_01420 [celA]/LI64_00305 [celA]/LI64_09115 [celA] + LI64_01415 [celC]/LI64_00290 [celC]/LI64_09125 [celC] (relation type not given).

Genes
- LI64_15230: phosphoenolpyruvate-protein phosphotransferase [K08483; EC 2.7.3.9]
- LI64_15225: PTS sugar transporter [K02784]
- LI64_16180: PTS glucose transporter subunit IIABC [K20118; EC 2.7.1.199]
- LI64_05495: PTS system N-acetylglucosamine-specific transporter subunit IICB [K20118; EC 2.7.1.199]
- LI64_15235: PTS system glucose-specific transporter subunit IIA [K02777; EC 2.7.1.-]
- LI64_08640: PTS glucose-specific subunit IIBC [K02779; EC 2.7.1.199]
- LI64_06590: PTS N-acetyl glucosamine transporter subunits IIABC [K02804; EC 2.7.1.193]
- LI64_08980: PTS glucose transporter subunit IIB [K02791; EC 2.7.1.199, 2.7.1.208]
- LI64_15700: PTS glucose transporter subunit IIBC [K02791; EC 2.7.1.199, 2.7.1.208]
- LI64_09780: bifunctional PTS system maltose and glucose-specific transporter subunits IICB [K02791; EC 2.7.1.199, 2.7.1.208]
- LI64_16835: PTS glucose transporter subunit IIB [K02791; EC 2.7.1.199, 2.7.1.208]
- LI64_11125: PTS system sucrose-specific transporter subuits IIBC [K02810; EC 2.7.1.211]
- LI64_15860: PTS sugar transporter subunit IIC [K02810; EC 2.7.1.211]
- LI64_16470: PTS system cellobiose/arbutin/salicin-specific transporter subunits IIBC [K02753; EC 2.7.1.-]
- LI64_00135: PTS system alpha-glucoside-specific transporter subunit IICB [K02750; EC 2.7.1.208, 2.7.1.-]
- LI64_02635: PTS system trehalose(maltose)-specific transporter subunits IIBC [K02819; EC 2.7.1.201]
- LI64_21045: PTS system mannitol-specific transporter subunit IICBA [K02800; EC 2.7.1.197]
- LI64_06780: PTS 2-O-a-mannosyl-D-glycerate transporter subunit IIABC [K11200; EC 2.7.1.195]
- LI64_01415: PTS lactose transporter subunit IIA [K02759; EC 2.7.1.196, 2.7.1.205]
- LI64_00290: molecular chaperone TorD [K02759; EC 2.7.1.196, 2.7.1.205]
- LI64_09125: PTS system N,N'-diacetylchitobiose-specific transporter subunit IIA [K02759; EC 2.7.1.196, 2.7.1.205]
- LI64_01420: PTS cellobiose transporter subunit IIB [K02760; EC 2.7.1.196, 2.7.1.205]
- LI64_00305: PTS lactose transporter subunit IIB [K02760; EC 2.7.1.196, 2.7.1.205]
- LI64_09115: PTS system N,N'-diacetylchitobiose-specific transporter subunit IIB [K02760; EC 2.7.1.196, 2.7.1.205]
- LI64_00300: cytochrome C biogenesis protein CcmF [K02761]
- LI64_09120: PTS system N,N'-diacetylchitobiose-specific transporter subunit IIC [K02761]
- LI64_17110: PTS lactose transporter subunit IIC [K02761]
- LI64_15420: PTS lactose transporter subunit IIC [K02761]
- LI64_07255: PTS cellobiose transporter subunit IIC [K02761]
- LI64_03155: cytochrome C biogenesis protein CcmF [K02761]
- LI64_03495: PTS fructose transporter subunit IIA [K02793; EC 2.7.1.191]
- LI64_12820: PTS mannose transporter subunit IIAB [K02794; EC 2.7.1.191]
- LI64_03485: PTS sorbose transporter subunit IIC [K02795]
- LI64_12825: PTS mannose transporter subunit IIC [K02795]
- LI64_12830: PTS mannose transporter subunit IID [K02796]
- LI64_03480: PTS fructose transporter subunit IID [K17467]
- LI64_18855: PTS system galactitol-specific transporter subunit IIA [K02773; EC 2.7.1.200]
- LI64_18860: PTS system galactitol-specific transporter subunit IIB [K02774; EC 2.7.1.200]
- LI64_18865: PTS galactitol transporter subunit IIC [K02775]
- LI64_14860: PTS ascorbate transporter subunit IIA [K02821; EC 2.7.1.194]
- LI64_02335: PTS ascorbate-specific transporter subunit IIA [K02821; EC 2.7.1.194]
- LI64_14855: PTS mannitol transporter subunit IIB [K02822; EC 2.7.1.194]
- LI64_00115: PTS sugar transporter IIB [K02822; EC 2.7.1.194]
- LI64_02330: PTS system L-ascorbate-specific transporter subunit IIB [K02822; EC 2.7.1.194]
- LI64_14850: PTS ascorbate transporter subunit IIC [K03475]
- LI64_00120: PTS ascorbate transporter subunit IIC [K03475]
- LI64_02325: PTS ascorbate transporter subunit IIC [K03475]
- LI64_14410: bifunctional PTS system fructose-specific transporter subunit IIA/HPr protein [K11183; EC 2.7.1.202]
- LI64_14400: PTS system fructose-specific transporter subunits IIBC [K02770; EC 2.7.1.202]
- LI64_02615: PTS lactose transporter subunit IIB [K02770; EC 2.7.1.202]
- fruK (LI64_14405): 1-phosphofructokinase [K00882; EC 2.7.1.56]
- LI64_17055: phosphoenolpyruvate-protein phosphotransferase [K08484; EC 2.7.3.9]
- LI64_19195: phosphohistidinoprotein-hexose phosphotransferase [K08485]
- LI64_19185: PTS system nitrogen regulatory protein IIA(Ntr) [K02806; EC 2.7.1.-]
